Pathway: Lysine biosynthesis - Candidatus Liberibacter asiaticus psy62
KEGG pathway las00300
Organism: Candidatus Liberibacter asiaticus psy62 (Prokaryotes > Bacteria > Alphaproteobacteria > Liberibacter)
Genes are placed on KEGG's reference pathway by orthology. The organism may not use every step.
Class: Metabolism > Amino acid metabolism

Lysine biosynthesis, succinyl-DAP pathway, aspartate => lysine (module M00016, complete in this genome):
(1) L-Aspartate => 4-Phospho-L-aspartate. ATP + L-Aspartate <=> ADP + 4-Phospho-L-aspartate (R00480, EC 2.7.2.4). Catalysed by aspartate kinase: CLIBASIA_03850.
(2) 4-Phospho-L-aspartate => L-Aspartate 4-semialdehyde. L-Aspartate 4-semialdehyde + Orthophosphate + NADP+ <=> 4-Phospho-L-aspartate + NADPH + H+ (R02291, EC 1.2.1.11). Catalysed by aspartate-semialdehyde dehydrogenase: asd (CLIBASIA_00960).
(3) L-Aspartate 4-semialdehyde => (2S,4S)-4-Hydroxy-2,3,4,5-tetrahydrodipicolinate. L-Aspartate 4-semialdehyde + Pyruvate <=> (2S,4S)-4-Hydroxy-2,3,4,5-tetrahydrodipicolinate + H2O (R10147, EC 4.3.3.7). Catalysed by 4-hydroxy-tetrahydrodipicolinate synthase: CLIBASIA_00805.
(4) (2S,4S)-4-Hydroxy-2,3,4,5-tetrahydrodipicolinate => 2,3,4,5-Tetrahydrodipicolinate. 2,3,4,5-Tetrahydrodipicolinate + NAD+ + H2O <=> (2S,4S)-4-Hydroxy-2,3,4,5-tetrahydrodipicolinate + NADH + H+ (R04198, EC 1.17.1.8). Catalysed by 4-hydroxy-tetrahydrodipicolinate reductase: CLIBASIA_00820. Alternatively: 2,3,4,5-Tetrahydrodipicolinate + NADP+ + H2O <=> (2S,4S)-4-Hydroxy-2,3,4,5-tetrahydrodipicolinate + NADPH + H+ (R04199, EC 1.17.1.8). Catalysed by 4-hydroxy-tetrahydrodipicolinate reductase: CLIBASIA_00820.
(5) 2,3,4,5-Tetrahydrodipicolinate => N-Succinyl-2-L-amino-6-oxoheptanedioate. Succinyl-CoA + 2,3,4,5-Tetrahydrodipicolinate + H2O <=> CoA + N-Succinyl-2-L-amino-6-oxoheptanedioate (R04365, EC 2.3.1.117). Catalysed by 2,3,4,5-tetrahydropyridine-2,6-dicarboxylate N-succinyltransferase: dapD (CLIBASIA_03360).
(6) N-Succinyl-2-L-amino-6-oxoheptanedioate <=> N-Succinyl-LL-2,6-diaminoheptanedioate. N-Succinyl-LL-2,6-diaminoheptanedioate + 2-Oxoglutarate <=> N-Succinyl-2-L-amino-6-oxoheptanedioate + L-Glutamate (R04475, EC 2.6.1.17). Catalysed by acetylornithine/N-succinyldiaminopimelate aminotransferase: argD (CLIBASIA_01585).
(7) N-Succinyl-LL-2,6-diaminoheptanedioate => LL-2,6-Diaminoheptanedioate. N-Succinyl-LL-2,6-diaminoheptanedioate + H2O <=> Succinate + LL-2,6-Diaminoheptanedioate (R02734, EC 3.5.1.18). Catalysed by succinyl-diaminopimelate desuccinylase: dapE (CLIBASIA_03365).
(8) LL-2,6-Diaminoheptanedioate <=> meso-2,6-Diaminoheptanedioate (R02735, EC 5.1.1.7). Catalysed by diaminopimelate epimerase: dapF (CLIBASIA_02985).
(9) meso-2,6-Diaminoheptanedioate => L-Lysine. meso-2,6-Diaminoheptanedioate <=> L-Lysine + CO2 (R00451, EC 4.1.1.20). Catalysed by diaminopimelate decarboxylase: lysA (CLIBASIA_01280).

Further reactions:
  meso-2,6-Diaminoheptanedioate => UDP-N-acetylmuramoyl-L-alanyl-gamma-D-glutamyl-meso-2,6-diaminopimelate. ATP + UDP-N-acetylmuramoyl-L-alanyl-D-glutamate + meso-2,6-Diaminoheptanedioate <=> ADP + Orthophosphate + UDP-N-acetylmuramoyl-L-alanyl-gamma-D-glutamyl-meso-2,6-diaminopimelate (R02788, EC 6.3.2.13). Catalysed by UDP-N-acetylmuramoyl-L-alanyl-D-glutamate--2,6-diaminopimelate ligase: murE (CLIBASIA_05020).
  UDP-N-acetylmuramoyl-L-alanyl-gamma-D-glutamyl-meso-2,6-diaminopimelate => UDP-N-acetylmuramoyl-L-alanyl-D-glutamyl-6-carboxy-L-lysyl-D-alanyl-D-alanine. ATP + UDP-N-acetylmuramoyl-L-alanyl-gamma-D-glutamyl-meso-2,6-diaminopimelate + D-Alanyl-D-alanine <=> ADP + Orthophosphate + UDP-N-acetylmuramoyl-L-alanyl-D-glutamyl-6-carboxy-L-lysyl-D-alanyl-D-alanine (R04617, EC 6.3.2.10). Catalysed by UDP-N-acetylmuramoyl-tripeptide--D-alanyl-D-alanine ligase: CLIBASIA_05015.
  L-Homoserine <=> L-Aspartate 4-semialdehyde. L-Homoserine + NAD+ <=> L-Aspartate 4-semialdehyde + NADH + H+ (R01773, EC 1.1.1.3). Catalysed by homoserine dehydrogenase: thrA (CLIBASIA_03995).
  L-Homoserine <=> L-Aspartate 4-semialdehyde. L-Homoserine + NADP+ <=> L-Aspartate 4-semialdehyde + NADPH + H+ (R01775, EC 1.1.1.3). Catalysed by homoserine dehydrogenase: thrA.

Modules complete in this genome:
  Lysine biosynthesis, succinyl-DAP pathway, aspartate => lysine (M00016)
